Organism: Chromohalobacter israelensis DSM 3043. Proteins placed by automatic annotation (unreviewed entries).

Sub-pathway: chorismate from D-erythrose 4-phosphate and phosphoenolpyruvate
Step 1 of 7: 3-deoxy-7-phosphoheptulonate synthase (EC 2.5.1.54). Genes: Csal_1625 (Q1QX30), Csal_0588 (Q1R008)
  D-erythrose 4-phosphate + phosphoenolpyruvate + H2O = 7-phospho-2-dehydro-3-deoxy-D-arabino-heptonate + phosphate [RHEA:14717]
Step 2 of 7: 3-dehydroquinate synthase (EC 4.2.3.4). Genes: aroB (Csal_0614, Q1QZY2)
  7-phospho-2-dehydro-3-deoxy-D-arabino-heptonate = 3-dehydroquinate + phosphate [RHEA:21968]
Step 3 of 7: 3-dehydroquinate dehydratase (EC 4.2.1.10). Genes: aroQ (Csal_2283, Q1QV75), aroQ (Csal_0294, Q1R0V1)
  3-dehydroquinate = 3-dehydroshikimate + H2O [RHEA:21096]
Step 6 of 7: 3-phosphoshikimate 1-carboxyvinyltransferase (EC 2.5.1.19). Genes: aroA (Csal_2165, Q1QVJ2)
  3-phosphoshikimate + phosphoenolpyruvate = 5-O-(1-carboxyvinyl)-3-phosphoshikimate + phosphate [RHEA:21256]

Pathway: chorismate biosynthesis (metabolic intermediate biosynthesis) in Chromohalobacter israelensis DSM 3043.
